L-arginine biosynthesis in Morella rubra

Class: Amino-acid biosynthesis. Proteins placed by automatic annotation (unreviewed entries).

Sub-pathway: N(2)-acetyl-L-ornithine from L-glutamate
Step 1 of 4: amino-acid N-acetyltransferase (EC 2.3.1.1). Genes: CJ030_MR5G024514 (A0A6A1VTP0)
  L-glutamate + acetyl-CoA = N-acetyl-L-glutamate + CoA + H(+) [RHEA:24292]
Step 1 of 4: amino-acid N-acetyltransferase (EC 2.3.1.1); glutamate N-acetyltransferase (EC 2.3.1.35). Genes: CJ030_MR2G001328 (A0A6A1WHX7)
  L-glutamate + acetyl-CoA = N-acetyl-L-glutamate + CoA + H(+) [RHEA:24292]
  N(2)-acetyl-L-ornithine + L-glutamate = N-acetyl-L-glutamate + L-ornithine [RHEA:15349]
Step 3 of 4: N-acetyl-gamma-glutamyl-phosphate reductase (EC 1.2.1.38). Genes: CJ030_MR7G011461 (A0A6A1V7I0)
  N-acetyl-L-glutamate 5-semialdehyde + phosphate + NADP(+) = N-acetyl-L-glutamyl 5-phosphate + NADPH + H(+) [RHEA:21588]

Not placed at a step:
Member: alanine--glyoxylate transaminase (EC 2.6.1.44). Genes: CJ030_MR3G026643 (A0A6A1W1K4)
  glyoxylate + L-alanine = glycine + pyruvate [RHEA:24248]
Other members. Genes: CJ030_MR4G020987 (A0A6A1VWH9), CJ030_MR4G020986 (A0A6A1VX43), CJ030_MR4G020976 (A0A6A1VX52)
